A KEGG organism pathway
Organism: Halovivax ruber (Prokaryotes > Archaea > Methanobacteriota > Halovivax)
Projected from a reference pathway through KEGG orthologs, so not all of it need apply to this organism.

Interactions and regulation (reference wiring, genes placed by orthology)
Key: -> activation, -| inhibition, => induced expression, =| repressed expression, --- binding, -+- dissociation, ..> indirect effect, -/- lost interaction, ... state change.
Halru_1652 [MMAB] -> Cob(II)alamin (binding/association)
Cobamide coenzyme --- Halru_1096 [MMAA]

Genes
Halru_1652: ATP:cob(I)alamin adenosyltransferase [K00798; EC 2.5.1.17]
Halru_1096: LAO/AO transport system ATPase [K07588; EC 3.6.5.-]

The pathway described above: Cobalamin transport and metabolism - Halovivax ruber
KEGG pathway hru04980
Class: Organismal Systems > Digestive system
